GDP-alpha-D-mannose biosynthesis in Trematosphaeria pertusa

Class: Nucleotide-sugar biosynthesis. Proteins placed by automatic annotation (unreviewed entries).

Sub-pathway: alpha-D-mannose 1-phosphate from D-fructose 6-phosphate
Step 1 of 2: mannose-6-phosphate isomerase (EC 5.3.1.8). Genes: BU26DRAFT_423066 (A0A6A6IN33), BU26DRAFT_30212 (A0A6A6J4N6)
  D-mannose 6-phosphate = D-fructose 6-phosphate [RHEA:12356]
Step 2 of 2: phosphomannomutase (EC 5.4.2.8). Genes: BU26DRAFT_555287 (A0A6A6HWH5)
  alpha-D-mannose 1-phosphate = D-mannose 6-phosphate [RHEA:11140]

Sub-pathway: GDP-alpha-D-mannose from alpha-D-mannose 1-phosphate (GTP route)
Step 1 of 1: mannose-1-phosphate guanylyltransferase (EC 2.7.7.13). Genes: BU26DRAFT_531347 (A0A6A6IB48)
  alpha-D-mannose 1-phosphate + GTP + H(+) = GDP-alpha-D-mannose + diphosphate [RHEA:15229]
